MapMan bin: Protein modification > glycosylation > N-linked glycosylation > dolichol-phosphate-linked oligosaccharide precursor assembly > alpha-1,2-mannosyltransferase (ALG11)
Species: Olea europaea
Database: MapMan bin assignment (PLAZA 5.0)
Identifier: 18.1.1.4.5
Parent bin: Protein modification > glycosylation > N-linked glycosylation > dolichol-phosphate-linked oligosaccharide precursor assembly

Genes assigned to this bin (2):
- Oeu043882.1
- Oeu011273.2
